Upstream protein: Map3k8
Organism: Rattus norvegicus (translated from human by orthology)
Modification: phosphorylation
Evidence: text mining, prediction, high-throughput screens or automatic expansion of pathway diagrams; not curated as such by hand; the effect may be indirect

Proteins and sites reported downstream:
Cacng2: Thr321 [Sparser; PMID 19968761]
Chek1: Ser307 [PhosphoNetworks]
Gata4: Ser105 [Sparser; PMID 23102580]
Map2k4: Thr259 [NCI-PID, Reactome; PMID 8631303]
Ptk2: Tyr397 [REACH, Sparser; PMID 21868363]
Rela: Ser276 [REACH; PMID 15833743, 32961746]; Ser535 [REACH; PMID 18439422]
Twist1: Ser68 [Sparser; PMID 21502402]